A KEGG organism pathway
Organism: Solanum verrucosum (Eukaryotes > Plants > Eudicots > Nightshade family)
Derived from the reference map by orthology, which does not show that the pathway is active here.
Only part of this genome's gene assignments is listed here.

[Genes]
* 125811978: 20S proteasome subunit alpha 1 [K02730; EC 3.4.25.1]
* 125815248: 20S proteasome subunit alpha 4 [K02731; EC 3.4.25.1]
* 125839542: 20S proteasome subunit beta 4 [K02734; EC 3.4.25.1]
* 125818662: 20S proteasome subunit beta 3 [K02735; EC 3.4.25.1]
* 125817973: 20S proteasome subunit beta 7 [K02736; EC 3.4.25.1]
* 125819493: 20S proteasome subunit beta 5 [K02737; EC 3.4.25.1]
* 125822230: 26S proteasome regulatory subunit N10 [K03029]
* 125813521: 26S proteasome regulatory subunit N11 [K03030]
* 125827110: 26S proteasome regulatory subunit N12 [K03031]
* 125831762: 26S proteasome non-ATPase regulatory subunit 1 homolog A-like [K03032]
* 125829683: 26S proteasome regulatory subunit N6 [K03036]
* 125830560: 26S proteasome regulatory subunit N7 [K03037]
* 125837199: 26S proteasome regulatory subunit N8 [K03038]
* 125828255: 26S proteasome regulatory subunit 7 homolog A-like isoform X1 [K03061]
* 125807413: 26S proteasome regulatory subunit 4 homolog A [K03062]
* 125815177: 26S proteasome regulatory subunit T5 [K03065]
* 125823308: 26S proteasome regulatory subunit N13 [K06691]
* 125809385: proteasome activator subunit 4 [K06699]
* 125840421: proteasome inhibitor subunit 1 (PI31) [K06700]
* 125810814: proteasome maturation protein [K11599]

This pathway is Proteasome - Solanum verrucosum.
KEGG pathway sver03050
Class: Genetic Information Processing > Folding, sorting and degradation
